Organism: Amycolatopsis rhizosphaerae. Proteins placed by automatic annotation (unreviewed entries).

Sub-pathway: malonyl-CoA from acetyl-CoA
Step 1 of 1: acetyl-CoA carboxytransferase (EC 2.1.3.15). Genes: FNH05_16900 (A0A558CL30)
  N(6)-carboxybiotinyl-L-lysyl-[protein] + acetyl-CoA = N(6)-biotinyl-L-lysyl-[protein] + malonyl-CoA [RHEA:54728]

Not placed at a step:
Other members. Genes: FNH05_28995 (A0A558B277), FNH05_12325 (A0A558CW81)

Pathway: malonyl-CoA biosynthesis (lipid metabolism) in Amycolatopsis rhizosphaerae.
